A KEGG organism pathway
Organism: Paraburkholderia caledonica (Prokaryotes > Bacteria > Betaproteobacteria > Paraburkholderia)
Genes are placed on KEGG's reference pathway by orthology. The organism may not use every step.
Only part of this genome's gene assignments is listed here.

[Reactions]
- Formaldehyde => Formate. Formaldehyde + NAD+ + H2O <=> Formate + NADH + H+ (R00604, EC 1.2.1.46). Catalysed by glutathione-independent formaldehyde dehydrogenase: fdhA (CUJ87_20295).
- 2-Chloroethanol => Chloroacetaldehyde. 2-Chloroethanol + 2 Ferricytochrome c <=> Chloroacetaldehyde + 2 Ferrocytochrome c + 2 H+ (R05285, EC 1.1.2.8). Catalysed by alcohol dehydrogenase (cytochrome c): CUJ87_04930.
- Chloroacetaldehyde => Chloroacetic acid. Chloroacetaldehyde + NAD+ + H2O <=> Chloroacetic acid + NADH + H+ (R05286, EC 1.2.1.3). Catalysed by aldehyde dehydrogenase (NAD+): CUJ87_04380, CUJ87_08575, CUJ87_09250, CUJ87_11115, CUJ87_25045, CUJ87_29950, CUJ87_30190.
- Chloroacetic acid => Glycolate. Chloroacetic acid + H2O <=> Glycolate + Hydrochloric acid (R05287, EC 3.8.1.2). Catalysed by 2-haloacid dehalogenase: CUJ87_18935, CUJ87_29955.
- trans-3-Chloro-2-propene-1-ol => trans-3-Chloroallyl aldehyde. trans-3-Chloro-2-propene-1-ol + NAD+ <=> trans-3-Chloroallyl aldehyde + NADH + H+ (R05233, EC 1.1.1.1). Catalysed by S-(hydroxymethyl)glutathione dehydrogenase / alcohol dehydrogenase: CUJ87_14050; alcohol dehydrogenase, propanol-preferring: CUJ87_24340, CUJ87_24425.
- trans-3-Chloroallyl aldehyde => trans-3-Chloroacrylic acid. trans-3-Chloroallyl aldehyde + H2O <=> trans-3-Chloroacrylic acid + 2 H+ (R05237, EC 1.2.1.3). Catalysed by aldehyde dehydrogenase (NAD+): CUJ87_04380, CUJ87_08575, CUJ87_09250, CUJ87_11115, CUJ87_25045, CUJ87_29950, CUJ87_30190.
- cis-3-Chloro-2-propene-1-ol => cis-3-Chloroallyl aldehyde. cis-3-Chloro-2-propene-1-ol + NAD+ <=> cis-3-Chloroallyl aldehyde + NADH + H+ (R05234, EC 1.1.1.1). Catalysed by S-(hydroxymethyl)glutathione dehydrogenase / alcohol dehydrogenase: CUJ87_14050; alcohol dehydrogenase, propanol-preferring: CUJ87_24340, CUJ87_24425.
- cis-3-Chloroallyl aldehyde => cis-3-Chloroacrylic acid. cis-3-Chloroallyl aldehyde + H2O <=> cis-3-Chloroacrylic acid + 2 H+ (R05238, EC 1.2.1.3). Catalysed by aldehyde dehydrogenase (NAD+): CUJ87_04380, CUJ87_08575, CUJ87_09250, CUJ87_11115, CUJ87_25045, CUJ87_29950, CUJ87_30190.

Name of this pathway: Chloroalkane and chloroalkene degradation - Paraburkholderia caledonica
KEGG pathway pcj00625
Class: Metabolism > Xenobiotics biodegradation and metabolism
